UMP biosynthesis via de novo pathway in Pontibacterium sinense

Class: Pyrimidine metabolism. Proteins placed by automatic annotation (unreviewed entries).

Sub-pathway: (S)-dihydroorotate from bicarbonate
Step 1 of 3: carbamoyl-phosphate synthase (glutamine-hydrolyzing) (EC 6.3.5.5); glutaminase (EC 3.5.1.2). Genes: carA (IOQ59_18400, A0A8J7FT07)
  hydrogencarbonate + L-glutamine + 2 ATP + H2O = carbamoyl phosphate + L-glutamate + 2 ADP + phosphate + 2 H(+) [RHEA:18633]
  L-glutamine + H2O = L-glutamate + NH4(+) [RHEA:15889]
Step 1 of 3: carbamoyl-phosphate synthase (glutamine-hydrolyzing) (EC 6.3.5.5); carbamoyl-phosphate synthase (ammonia) (EC 6.3.4.16). Genes: carB (IOQ59_18405, A0A8J7FMW1)
  hydrogencarbonate + L-glutamine + 2 ATP + H2O = carbamoyl phosphate + L-glutamate + 2 ADP + phosphate + 2 H(+) [RHEA:18633]
  hydrogencarbonate + NH4(+) + 2 ATP = carbamoyl phosphate + 2 ADP + phosphate + 2 H(+) [RHEA:18029]
Step 2 of 3: aspartate carbamoyltransferase (EC 2.1.3.2). Genes: pyrB (IOQ59_00900, A0A8J7F8Q5)
  carbamoyl phosphate + L-aspartate = N-carbamoyl-L-aspartate + phosphate + H(+) [RHEA:20013]
Step 3 of 3: dihydroorotase (EC 3.5.2.3). Genes: pyrC (IOQ59_05350, A0A8J7F7T1)
  (S)-dihydroorotate + H2O = N-carbamoyl-L-aspartate + H(+) [RHEA:24296]

Sub-pathway: orotate from (S)-dihydroorotate (quinone route)
Step 1 of 1: dihydroorotate dehydrogenase (quinone) (EC 1.3.5.2). Genes: pyrD (IOQ59_05480, A0A8J7FBM1)
  (S)-dihydroorotate + a quinone = orotate + a quinol [RHEA:30187]

Sub-pathway: UMP from orotate
Step 1 of 2: orotate phosphoribosyltransferase (EC 2.4.2.10). Genes: pyrE (IOQ59_06115, A0A8J7K6F9)
  orotidine 5'-phosphate + diphosphate = orotate + 5-phospho-alpha-D-ribose 1-diphosphate [RHEA:10380]
Step 2 of 2: orotidine-5'-phosphate decarboxylase (EC 4.1.1.23). Genes: pyrF (IOQ59_04550, A0A8J7JXN5)
  orotidine 5'-phosphate + H(+) = UMP + CO2 [RHEA:11596]
